A KEGG organism pathway
Organism: Oricola thermophila (Prokaryotes > Bacteria > Alphaproteobacteria > Oricola)
The steps and any description are KEGG's general ones. This genome's genes are matched to them by orthology.

Reactions
* Homogentisate => 4-Maleylacetoacetate. Homogentisate + Oxygen <=> 4-Maleylacetoacetate (R02519, EC 1.13.11.5). Catalysed by homogentisate 1,2-dioxygenase: HTY61_02830.
* 4-Maleylacetoacetate <=> 4-Fumarylacetoacetate (R03181, EC 5.2.1.2). Catalysed by maleylacetoacetate isomerase: maiA (HTY61_12360).
* 4-Fumarylacetoacetate => Fumarate + Acetoacetate. Acetoacetate + Fumarate <=> 4-Fumarylacetoacetate + H2O (R01364, EC 3.7.1.2). Catalysed by fumarylacetoacetate (FAA) hydrolase: HTY61_18550.

This pathway is Styrene degradation - Oricola thermophila.
KEGG pathway orm00643
Class: Metabolism > Xenobiotics biodegradation and metabolism
